Organism: Marinobacterium mangrovicola. Proteins placed by automatic annotation (unreviewed entries).

Member: apolipoprotein N-acyltransferase (EC 2.3.1.269). Genes: lnt (CLV83_1743, A0A4R1GIH6)
  N-terminal S-1,2-diacyl-sn-glyceryl-L-cysteinyl-[lipoprotein] + a glycerophospholipid = N-acyl-S-1,2-diacyl-sn-glyceryl-L-cysteinyl-[lipoprotein] + a 2-acyl-sn-glycero-3-phospholipid + H(+) [RHEA:48228]

Pathway: lipoprotein biosynthesis (N-acyl transfer) (protein modification) in Marinobacterium mangrovicola.
